Organism: Candidatus Tachikawaea gelatinosa. Proteins placed by automatic annotation (unreviewed entries).

Sub-pathway: dUMP from dCTP (dUTP route)
Step 1 of 2: dCTP deaminase (EC 3.5.4.13). Genes: dcd (TGUWTKB_5050, A0A090BWJ8)
  dCTP + H2O + H(+) = dUTP + NH4(+) [RHEA:22680]
Step 2 of 2: dUTP diphosphatase (EC 3.6.1.23). Genes: dut (TGUWTKB_4710, A0A090AQS3)
  dUTP + H2O = dUMP + diphosphate + H(+) [RHEA:10248]

Pathway: dUMP biosynthesis (pyrimidine metabolism) in Candidatus Tachikawaea gelatinosa.
